L-phenylalanine degradation in Pseudolabrys taiwanensis

Class: Amino-acid degradation. Proteins placed by automatic annotation (unreviewed entries).

Sub-pathway: acetoacetate and fumarate from L-phenylalanine
Step 4 of 6: homogentisate 1,2-dioxygenase (EC 1.13.11.5). Genes: hmgA (DW352_01600, A0A345ZQX4)
  homogentisate + O2 = 4-maleylacetoacetate + H(+) [RHEA:15449]

Not placed at a step:
Other members. Genes: fahA (DW352_08385, A0A345ZUD3)
